EMBL GEMs Labilibacter marinus Y11: Purine and Pyrimidine Biosynthesis
Organism: Labilibacter marinus Y11
27 reactions and 26 genes.
The model file names no subsystems; reactions are grouped by the subsystem or pathway that their identifiers have in BiGG, VMH, KEGG or MetaCyc, so a group may be only a fragment of its pathway.

- 5-amino-1-(5-phospho-D-ribosyl)imidazole-4-carboxylate <-> 5-phosphoribosyl-5-carboxyaminoimidazole in the cytosol. Phosphoribosylaminoimidazole carboxylase (mutase rxn) (EC 5.4.99.18), encoded by WP_066630086.1 or WP_075590436.1.
- L-Aspartate + Carbamoyl phosphate -> N-Carbamoyl-L-aspartate + H+ + Phosphate in the cytosol. Aspartate carbamoyltransferase (EC 2.1.3.2), encoded by WP_066629691.1 or WP_075590779.1 or (WP_075590779.1 and WP_075590780.1).
- (S)-Dihydroorotate + H2O <-> N-Carbamoyl-L-aspartate + H+ in the cytosol. Dihydroorotase (EC 3.5.2.3), encoded by WP_066629691.1 or WP_075591607.1.
- ATP + L-Glutamine + H2O + UTP -> ADP + CTP + L-Glutamate + 2 H+ + Phosphate in the cytosol. CTP synthase (glutamine) (EC 6.3.4.2), encoded by WP_075589905.1.
- (S)-Dihydroorotate + Ubiquinone-8 -> Orotate + Ubiquinol-8 in the cytosol. Dihydoorotic acid dehydrogenase (quinone8), encoded by WP_066631736.1.
- Orotidine 5'-phosphate + Diphosphate <-> Orotate + 5-Phospho-alpha-D-ribose 1-diphosphate in the cytosol. Orotate phosphoribosyltransferase (EC 2.4.2.10), encoded by WP_075590324.1.
- L-Glutamine + H2O + 5-Phospho-alpha-D-ribose 1-diphosphate -> L-Glutamate + Diphosphate + 5-Phospho-beta-D-ribosylamine in the cytosol. Glutamine phosphoribosyldiphosphate amidotransferase (EC 2.4.2.14), encoded by WP_075591646.1.
- ATP + Glycine + 5-Phospho-beta-D-ribosylamine <-> ADP + N1-(5-Phospho-D-ribosyl)glycinamide + H+ + Phosphate in the cytosol. Phosphoribosylglycinamide synthase (EC 6.3.4.13), encoded by WP_075590993.1.
- 10-Formyltetrahydrofolate + N1-(5-Phospho-D-ribosyl)glycinamide <-> N2-Formyl-N1-(5-phospho-D-ribosyl)glycinamide + H+ + 5,6,7,8-Tetrahydrofolate in the cytosol. Phosphoribosylglycinamide formyltransferase (EC 2.1.2.2), encoded by WP_066630830.1.
- ATP + N2-Formyl-N1-(5-phospho-D-ribosyl)glycinamide + L-Glutamine + H2O -> ADP + 2-(Formamido)-N1-(5-phospho-D-ribosyl)acetamidine + L-Glutamate + H+ + Phosphate in the cytosol. Phosphoribosylformylglycinamidine synthase (EC 6.3.5.3), encoded by WP_075590659.1.
- ATP + 2-(Formamido)-N1-(5-phospho-D-ribosyl)acetamidine -> ADP + 5-amino-1-(5-phospho-D-ribosyl)imidazole + 2 H+ + Phosphate in the cytosol. Phosphoribosylaminoimidazole synthase (EC 6.3.3.1), encoded by WP_075590509.1.
- 5-amino-1-(5-phospho-D-ribosyl)imidazole + ATP + Bicarbonate -> 5-phosphoribosyl-5-carboxyaminoimidazole + ADP + H+ + Phosphate in the cytosol. Phosphoribosylaminoimidazole carboxylase (EC 6.3.4.18), encoded by WP_066630086.1.
- 10-Formyltetrahydrofolate + 5-Amino-1-(5-Phospho-D-ribosyl)imidazole-4-carboxamide <-> 5-Formamido-1-(5-phospho-D-ribosyl)imidazole-4-carboxamide + 5,6,7,8-Tetrahydrofolate in the cytosol. Phosphoribosylaminoimidazolecarboxamide formyltransferase (EC 2.1.2.3), encoded by WP_066629758.1.
- H2O + IMP <-> 5-Formamido-1-(5-phospho-D-ribosyl)imidazole-4-carboxamide in the cytosol. IMP cyclohydrolase (EC 3.5.4.10), encoded by WP_066629758.1.
- ATP + Formate + N1-(5-Phospho-D-ribosyl)glycinamide -> ADP + N2-Formyl-N1-(5-phospho-D-ribosyl)glycinamide + H+ + Phosphate in the cytosol. GAR transformylase-T (EC 2.1.2.-), encoded by WP_066628894.1.
- (S)-Dihydroorotate + Menaquinone 8 -> Menaquinol 8 + Orotate in the cytosol. Dihydroorotic acid (menaquinone-8), encoded by WP_066631736.1.
- (S)-Dihydroorotate + O2 -> Hydrogen peroxide + Orotate in the cytosol. Dihydoorotic acid dehydrogenase  irreversible (EC 1.3.99.11), encoded by WP_066631736.1.
- H+ + Orotidine 5'-phosphate -> CO2 + UMP in the cytosol. Orotidine-5'-phosphate decarboxylase (EC 4.1.1.23), encoded by WP_075590512.1.
- 5-amino-1-(5-phospho-D-ribosyl)imidazole-4-carboxylate + L-Aspartate + ATP -> (S)-2-[5-Amino-1-(5-phospho-D-ribosyl)imidazole-4-carboxamido]succinate + ADP + H+ + Phosphate in the cytosol. Phosphoribosylaminoimidazolesuccinocarboxamide synthase (EC 6.3.2.6), encoded by WP_066627300.1.
- (S)-2-[5-Amino-1-(5-phospho-D-ribosyl)imidazole-4-carboxamido]succinate <-> 5-Amino-1-(5-Phospho-D-ribosyl)imidazole-4-carboxamide + Fumarate in the cytosol. Adenylosuccinate lyase (EC 4.3.2.2), encoded by WP_066629559.1.
- N6-(1,2-Dicarboxyethyl)-AMP <-> AMP + Fumarate in the cytosol. Adenylsuccinate lyase (EC 4.3.2.2), encoded by WP_066629559.1.
- L-Aspartate + GTP + IMP -> N6-(1,2-Dicarboxyethyl)-AMP + GDP + 2 H+ + Phosphate in the cytosol. Adenylosuccinate synthase (EC 6.3.4.4), encoded by WP_066628745.1.
- DATP + GMP <-> DADP + GDP in the cytosol. Guanylate kinase  GMPdATP (EC 2.7.4.8), encoded by WP_075590741.1.
- GMP + 2 H+ + NADPH -> IMP + NADP+ + Ammonium in the cytosol. GMP reductase (EC 1.7.1.7), encoded by WP_066630198.1.
- H2O + IMP + NAD+ -> H+ + NADH + Xanthosine 5'-phosphate in the cytosol. IMP dehydrogenase (EC 1.1.1.205), encoded by WP_075589758.1.
- ATP + Ammonium + Xanthosine 5'-phosphate -> AMP + GMP + 2 H+ + Diphosphate in the cytosol. GMP synthase (EC 6.3.5.2), encoded by WP_066627578.1 or WP_066628480.1 or WP_075589822.1.
- ATP + L-Glutamine + H2O + Xanthosine 5'-phosphate -> AMP + L-Glutamate + GMP + 2 H+ + Diphosphate in the cytosol. GMP synthase (EC 6.3.5.2), encoded by WP_066627578.1 or WP_066628480.1 or WP_075589822.1.